One subsystem of Roseitalea-porphyridii (paromita98/RECONSTRUCTION-OF-GENOME-SCALE-METABOLIC-MODEL), a genome-scale metabolic model of Roseitalea porphyridii: 11 reactions and 2 genes.

1. D-Ribulose-5-phosphate 3-epimerase, EC 5.1.3.1
   D-Ribulose5-phosphate <=> D-Xylulose5-phosphate  (cytosol)
   Genes: NZ_CP036532_1_2111426_2112076
   KEGG R01529; MetaNetX MNXR104083

2. D-Fructose 6-phosphate:D-glyceraldehyde-3-phosphate glycolaldehyde transferase, EC 2.2.1.1
   D-fructose-6-phosphate + Glyceraldehyde3-phosphate <=> D-Xylulose5-phosphate + D-Erythrose4-phosphate  (cytosol)
   Genes: NZ_CP036532_1_2956097_2954160
   KEGG R01067; MetaNetX MNXR106812

3. Sedoheptulose-7-phosphate:D-glyceraldehyde-3-phosphate glycolaldehyde transferase, EC 2.2.1.1
   Glyceraldehyde3-phosphate + Sedoheptulose7-phosphate <=> ribose-5-phosphate + D-Xylulose5-phosphate  (cytosol)
   Genes: NZ_CP036532_1_2956097_2954160
   MetaNetX MNXR107105

4. sedoheptulose-7-phosphate:D-glyceraldehyde-3-phosphate glycolaldehydetransferase, EC 2.2.1.1
   ribose-5-phosphate + Aminofructose 6-phosphate <=> Sedoheptulose7-phosphate + Iminoerythrose 4-phosphate  (cytosol)
   Genes: NZ_CP036532_1_2956097_2954160
   MetaNetX MNXR110376

5. D-Sedoheptulose-7-phosphate:thiamin diphosphate glycolaldehydetransferase, EC 2.2.1.1
   TPP + Sedoheptulose7-phosphate <=> ribose-5-phosphate + 2-(1,2-Dihydroxyethyl)-TPP  (cytosol)
   Genes: NZ_CP036532_1_2956097_2954160
   MetaNetX MNXR110600

6. D-xylulose-5-phosphate:thiamin diphosphate glycolaldehydetransferase, EC 2.2.1.1
   TPP + D-Xylulose5-phosphate <=> Glyceraldehyde3-phosphate + 2-(1,2-Dihydroxyethyl)-TPP  (cytosol)
   Genes: NZ_CP036532_1_2956097_2954160
   KEGG R06861; MetaNetX MNXR110598

7. Sedoheptulose-7-phosphate:D-glyceraldehyde-3-phosphate glycolaldehyde transferase, EC 2.2.1.1
   Glyceraldehyde3-phosphate + Sedoheptulose7-phosphate <=> D-Xylulose5-phosphate + alpha-D-Ribose 5-phosphate  (cytosol)
   Genes: NZ_CP036532_1_2956097_2954160

8. beta-D-Fructose 6-phosphate:D-glyceraldehyde-3-phosphate glycolaldehyde transferase, EC 2.2.1.1
   Glyceraldehyde3-phosphate + 6-O-phosphonato-beta-D-fructofuranose <=> D-Xylulose5-phosphate + D-Erythrose4-phosphate  (cytosol)
   Genes: NZ_CP036532_1_2956097_2954160

9. sedoheptulose-7-phosphate:D-glyceraldehyde-3-phosphate glycolaldehydetransferase, EC 2.2.1.1
   Aminofructose 6-phosphate + alpha-D-Ribose 5-phosphate <=> Sedoheptulose7-phosphate + Iminoerythrose 4-phosphate  (cytosol)
   Genes: NZ_CP036532_1_2956097_2954160

10. D-Sedoheptulose-7-phosphate:thiamin diphosphate glycolaldehydetransferase, EC 2.2.1.1
   TPP + Sedoheptulose7-phosphate <=> 2-(1,2-Dihydroxyethyl)-TPP + alpha-D-Ribose 5-phosphate  (cytosol)
   Genes: NZ_CP036532_1_2956097_2954160

11. Ribulose Phosphate 3 Epimerase, EC 5.1.3.1
   L-ribulose-5-phosphate <=> L-Xylulose 5-phosphate  (cytosol)
   Genes: NZ_CP036532_1_2111426_2112076

Genes: NZ_CP036532_1_2956097_2954160, NZ_CP036532_1_2111426_2112076

Subsystem: pentose phosphate pathway (partial)